L-serine biosynthesis in Lichenicoccus roseus

Class: Amino-acid biosynthesis. Proteins placed by automatic annotation (unreviewed entries).

Sub-pathway: L-serine from 3-phospho-D-glycerate
Step 1 of 3: phosphoglycerate dehydrogenase (EC 1.1.1.95); 2-oxoglutarate reductase (EC 1.1.1.399). Genes: serA (FE263_05375, A0A5R9J5J6)
  (2R)-3-phosphoglycerate + NAD(+) = 3-phosphooxypyruvate + NADH + H(+) [RHEA:12641]
  (R)-2-hydroxyglutarate + NAD(+) = 2-oxoglutarate + NADH + H(+) [RHEA:49612]
Step 2 of 3: phosphoserine transaminase (EC 2.6.1.52). Genes: FE263_17435 (A0A5R9J364)
  O-phospho-L-serine + 2-oxoglutarate = 3-phosphooxypyruvate + L-glutamate [RHEA:14329]
Step 3 of 3: phosphoserine phosphatase (EC 3.1.3.3). Genes: serB (FE263_07440, A0A5R9J6I5)
  O-phospho-L-serine + H2O = L-serine + phosphate [RHEA:21208]
  O-phospho-D-serine + H2O = D-serine + phosphate [RHEA:24873]
